Protein modification > lipidation > glycophosphatidylinositol (GPI) anchor addition > GPI transamidase complex > component PIG-K
Actinidia chinensis, MapMan bin assignment (PLAZA 5.0)

Identifier: 18.3.4.2.1
Parent bin: Protein modification > lipidation > glycophosphatidylinositol (GPI) anchor addition > GPI transamidase complex

Genes assigned to this bin (2):
- Actinidia11184
- Actinidia12823
